MapMan bin: Cell cycle organisation > mitosis and meiosis > meiotic recombination > meiotic double strand break initiation > accessory protein (PRD2/MEI4)
Species: Davidia involucrata
Database: MapMan bin assignment (PLAZA 5.0)
Identifier: 13.3.5.2.3
Parent bin: Cell cycle organisation > mitosis and meiosis > meiotic recombination > meiotic double strand break initiation

Genes assigned to this bin (2):
- Dinv43261
- Dinv42838
